D-ribose degradation in Anopheles melas

Class: Carbohydrate metabolism. Proteins placed by automatic annotation (unreviewed entries).

Sub-pathway: D-ribose 5-phosphate from beta-D-ribopyranose
Step 2 of 2: ribokinase (EC 2.7.1.15). Genes: AMEC021077 (A0A182UIL9)
  D-ribose + ATP = D-ribose 5-phosphate + ADP + H(+) [RHEA:13697]
